Disease: Neurodevelopmental Disorder with Microcephaly, Impaired Language, Epilepsy, and Gait Abnormalities
Species: Mus musculus
Database: Rat Genome Database disease ontology annotations
Identifier: DOID:9008961
Synonyms: NEDMILEG; Neurodevelopmental Disorder with Microcephaly, Impaired Language, Epilepsy, and Gait Abnormalities, Autosomal Dominant
Parent terms: is a microcephaly; is a epilepsy; is a Neurodevelopmental Disorders; is a Language Development Disorders; is a Neurologic Gait Disorders
Evidence codes: ISO sequence orthology

Genes annotated directly (1):
- Nars1 (asparaginyl-tRNA synthetase 1): ISO from OMIM; ISO from ClinVar PMID:25741868
